Protein glycosylation in Plasmodium gonderi

Class: Protein modification. Proteins placed by automatic annotation (unreviewed entries).

Member: UDP-N-acetylglucosamine--dolichyl-phosphate N-acetylglucosaminephosphotransferase (EC 2.7.8.15). Genes: PGO_081780 (A0A1Y1JII2)
  a di-trans,poly-cis-dolichyl phosphate + UDP-N-acetyl-alpha-D-glucosamine = an N-acetyl-alpha-D-glucosaminyl-diphospho-di-trans,poly-cis-dolichol + UMP [RHEA:13289]
Member: dolichyl-phosphate beta-D-mannosyltransferase (EC 2.4.1.83). Genes: PGO_093780 (A0A1Y1JHQ2)
  a di-trans,poly-cis-dolichyl phosphate + GDP-alpha-D-mannose = a di-trans,poly-cis-dolichyl beta-D-mannosyl phosphate + GDP [RHEA:21184]
Member: dolichyl-diphosphooligosaccharide--protein glycotransferase (EC 2.4.99.18). Genes: PGO_091340 (A0A1Y1JLK8)
  a di-trans,poly-cis-dolichyl diphosphooligosaccharide + L-asparaginyl-[protein] = N(4)-(oligosaccharide-(1->4)-N-acetyl-beta-D-glucosaminyl-(1->4)-N-acetyl-beta-D-glucosaminyl)-L-asparaginyl-[protein] + a di-trans,poly-cis-dolichyl diphosphate + H(+) [RHEA:22980]
Other members. Genes: PGO_071740 (A0A1Y1JCL8), PGO_021220 (A0A1Y1JEG9), PGO_082710 (A0A1Y1JH91), PGO_125250 (A0A1Y1JMS5)
